Organism: Brevibacterium yomogidense. Proteins placed by automatic annotation (unreviewed entries).

Sub-pathway: L-tryptophan from chorismate
Step 2 of 5: anthranilate phosphoribosyltransferase (EC 2.4.2.18). Genes: trpD (FM105_06485, A0A1X6XCK0)
  N-(5-phospho-beta-D-ribosyl)anthranilate + diphosphate = 5-phospho-alpha-D-ribose 1-diphosphate + anthranilate [RHEA:11768]
Step 3 of 5: phosphoribosylanthranilate isomerase (EC 5.3.1.24). Genes: trpF (FM105_04080, A0A1X6X5F5)
  N-(5-phospho-beta-D-ribosyl)anthranilate = 1-(2-carboxyphenylamino)-1-deoxy-D-ribulose 5-phosphate [RHEA:21540]
Step 4 of 5: indole-3-glycerol-phosphate synthase (EC 4.1.1.48). Genes: trpC (FM105_08720, A0A1X6XGN8)
  1-(2-carboxyphenylamino)-1-deoxy-D-ribulose 5-phosphate + H(+) = (1S,2R)-1-C-(indol-3-yl)glycerol 3-phosphate + CO2 + H2O [RHEA:23476]
Step 5 of 5: tryptophan synthase (EC 4.2.1.20). Genes: trpB (FM105_08725, A0A1X6XGS7), trpA (FM105_08730, A0A1X6XGT6)
  (1S,2R)-1-C-(indol-3-yl)glycerol 3-phosphate + L-serine = D-glyceraldehyde 3-phosphate + L-tryptophan + H2O [RHEA:10532]

Pathway: L-tryptophan biosynthesis (amino-acid biosynthesis) in Brevibacterium yomogidense.
